Cytoskeleton organisation > endoplasmic reticulum-cytoskeleton-plasma membrane interface > contact site protein (VAP27)
Cucumis sativus L., MapMan bin assignment (PLAZA 5.0)

Identifier: 20.7.1
Parent bin: Cytoskeleton organisation > endoplasmic reticulum-cytoskeleton-plasma membrane interface

Genes assigned to this bin (7):
- CsaV3_5G004190
- CsaV3_1G039440
- CsaV3_6G009220
- CsaV3_2G004540
- CsaV3_3G014090
- CsaV3_3G002350
- CsaV3_1G039480
